Organism: Homo sapiens
Modification: phosphorylation
Evidence: text mining, prediction, high-throughput screens or automatic expansion of pathway diagrams; not curated as such by hand; the effect may be indirect

Proteins and sites reported downstream:
- PRKDC: Ser2056 [REACH; PMID 28329681]
- TRIM28: Ser824 [REACH; PMID 35031618]

Upstream protein: XRCC5
Protein name: DNA repair protein Ku80